MapMan bin: Coenzyme metabolism > tetrapyrrol biosynthesis > 5-aminolevulinic acid formation > glutamyl-tRNA reductase regulation
Species: Oryza sativa ssp. japonica
Database: MapMan bin assignment (PLAZA 5.0)
Identifier: 7.12.1.3
Parent bin: Coenzyme metabolism > tetrapyrrol biosynthesis > 5-aminolevulinic acid formation
Child terms with annotated genes: Coenzyme metabolism > tetrapyrrol biosynthesis > 5-aminolevulinic acid formation > glutamyl-tRNA reductase regulation > regulatory factor (FLU) (2)

Coenzyme metabolism > tetrapyrrol biosynthesis > 5-aminolevulinic acid formation > glutamyl-tRNA reductase regulation > regulatory factor (FLU) (2):
- LOC4324026 (protein FLUORESCENT IN BLUE LIGHT, chloroplastic)
- LOC4329811 (protein FLUORESCENT IN BLUE LIGHT, chloroplastic)
